Organism: Capsicum annuum
Source: MapMan bin assignment (PLAZA 5.0)

Cation antiporter (5):
CAN.G585.12, CAN.G790.44, CAN.G541.6, CAN.G780.6, CAN.G5.18

Cation:calcium cation exchanger (6):
CAN.G595.4, CAN.G1270.5, CAN.G1870.6, CAN.G1870.5, CAN.G954.15, CAN.G1132.11

Magnesium cation:proton antiporter (2):
CAN.G1280.3, CAN.G1989.8

Cation exchanger (6):
CAN.G189.71, CAN.G739.3, CAN.G1237.42, CAN.G189.72, CAN.G79.62, CAN.G162.25

MapMan bin: Solute transport > carrier-mediated transport > CDF superfamily > CaCA family
Identifier: 24.2.9.1
Parent bin: Solute transport > carrier-mediated transport > CDF superfamily
Child terms with annotated genes: Solute transport > carrier-mediated transport > CDF superfamily > CaCA family > cation antiporter (CAX) (5); Solute transport > carrier-mediated transport > CDF superfamily > CaCA family > cation:calcium cation exchanger (CCX) (6); Solute transport > carrier-mediated transport > CDF superfamily > CaCA family > magnesium cation:proton antiporter (MHX) (2); Solute transport > carrier-mediated transport > CDF superfamily > CaCA family > cation exchanger (NCL/EF-CAX) (6)
